One subsystem of Path2Models BMID000000140893, a genome-scale metabolic model of Plasmodium chabaudi chabaudi: 4 reactions and 3 genes.
The model assigns no subsystems; reactions are grouped by the KEGG pathway of their KEGG reaction, so a group may be only a fragment of its pathway. Arrows are two-way because the pipeline did not curate directions.

- H2O + 2-Acyl-1-alkyl-sn-glycero-3-phosphate ⇌ 2 H(+) + phosphate + 1-alkyl-2-acyl-sn-glycerol in the intracellular. 1-Alkyl-2-acyl-sn-glycero-3-phosphate phosphohydrolase (EC 3.1.3.4), encoded by PC000057_00_0 or PC000129_00_0. KEGG R04162.
- CDP-ethanolamine(1-) + 1-alkyl-2-acyl-sn-glycerol ⇌ CMP + 1-alkyl-2-acyl-sn-glycero-3-phosphoethanolamine in the intracellular. CDPethanolamine:1-alkyl-2-acylglycerol ethanolaminephosphotransferase (EC 2.7.8.1), encoded by PC000578_03_0. KEGG R06364.
- H(+) + 1-(alk-1-enyl)-2-acyl-sn-glycero-3-phosphoethanolamine + CMP ⇌ 1-O-(alk-1-enyl)-2-O-acylglycerol + CDP-ethanolamine(1-) in the intracellular. R07384 (EC 2.7.8.1), encoded by PC000578_03_0. KEGG R07384.
- H(+) + phosphoethanolamine + 1-O-(alk-1-enyl)-2-O-acylglycerol ⇌ 1-(alk-1-enyl)-2-acyl-sn-glycero-3-phosphoethanolamine + H2O in the intracellular. Plasmenylethanolamine ethanolamine phosphohydrolase (EC 3.1.4.3), encoded by PC000578_03_0. KEGG R07381.

Genes: PC000578_03_0, PC000057_00_0, PC000129_00_0

Subsystem: Ether lipid metabolism